A KEGG organism pathway
Organism: Vulpes lagopus (Arctic fox) (Eukaryotes > Animals > Mammals > Carnivora)
Genes are placed on KEGG's reference pathway by orthology. The organism may not use every step.

Interactions and regulation (reference wiring, genes placed by orthology)
Estradiol-17beta binds the complex of NCOA1/NCOA3 + FOS/JUN/SP1 + ESR1/ESR2.
ESR1/ESR2 induces expression of CCND1 and MYC.
Estradiol-17beta binds ESR1/ESR2.
Progesterone binds PGR.
Estradiol-17beta binds the complex of NCOA1/NCOA3 + ESR1/ESR2.
Progesterone binds the complex of PGR + NCOA1/NCOA3.
FGF1 group (FGF1, FGF2, FGF3, FGF6, FGF16, FGF7, FGF8, FGF18, FGF10, FGF20, FGF5, FGF22, FGF9, FGF17, FGF4, FGF19, FGF21, FGF23) activates FGFR1.
FGFR1 activates SHC1 group (SHC1, SHC2, SHC3, SHC4) and PIK3CA group (PIK3CA, PIK3CB, PIK3CD, PIK3R2, PIK3R1, 121481416 [PIK3R1_2_3]).
SHC1 group activates GRB2.
GRB2 activates SOS1/SOS2.
SOS1/SOS2 activates HRAS/KRAS/NRAS.
HRAS/KRAS/NRAS activates ARAF/BRAF/RAF1.
ARAF/BRAF/RAF1 activates MAP2K1/MAP2K2 by phosphorylation.
MAP2K1/MAP2K2 activates MAPK1/MAPK3 by phosphorylation.
PIK3CA group activates Phosphatidylinositol-3,4,5-trisphosphate.
Phosphatidylinositol-3,4,5-trisphosphate activates AKT2 group (AKT2, AKT3, AKT1, 121482375 [AKT]).
AKT2 group indirectly activates MTOR.
MTOR activates RPS6KB2/RPS6KB1.
ERBB2 activates SHC1 group and PIK3CA group.
PTEN inhibits Phosphatidylinositol-3,4,5-trisphosphate by dephosphorylation.
PGR induces expression of WNT1/WNT4 and TNFSF11.
IGF1 activates IGF1R.
IGF1R activates SHC1 group and PIK3CA group.
EGF activates EGFR.
EGFR activates SHC1 group and PIK3CA group.
TP53 has lost its interaction with CDKN1A, GADD45G/GADD45A/GADD45B, BAX, BAK1, DDB2 and POLK.
The complex of CDK4/CDK6 + CCND1 phosphorylates RB1.
RB1 dissociates from E2F1/E2F2/E2F3.
JAG1/JAG2 activates NOTCH1 group (NOTCH1, NOTCH2, NOTCH3, NOTCH4).
NOTCH1 group induces expression of ERBB2, HES1/HES5, HEYL/HEY2/HEY1 and FLT4.
HES1/HES5 induces expression of CCND1, CDKN1A, MYC, NFKB2 and ERBB2.
HEYL/HEY2/HEY1 induces expression of CCND1, CDKN1A, MYC, NFKB2 and ERBB2.
KIT activates SHC1 group and PIK3CA group.
DLL1/DLL3/DLL4 activates NOTCH1 group.
WNT2 group (WNT2, WNT2B, WNT3, WNT3A, WNT4, WNT5B, WNT5A, WNT6, WNT7B, WNT7A, WNT8B, WNT8A, WNT9B, WNT9A, WNT10B, WNT10A, WNT11, WNT16, WNT1) activates the complex of LRP6/LRP5 + FZD1 group (FZD1, FZD7, FZD2, FZD3, FZD4, FZD5, FZD8, FZD6, FZD10, FZD9).
FZD1 group activates DVL3/DVL2/DVL1.
DVL3/DVL2/DVL1 inhibits GSK3B.
GSK3B inhibits CTNNB1 by phosphorylation.
GSK3B binds AXIN1/AXIN2.
AXIN1/AXIN2 binds APC/APC2.
CTNNB1 binds CSNK1A1.
CTNNB1 activates TCF7 group (TCF7, TCF7L1, TCF7L2, LEF1).
TCF7 group induces expression of MYC and CCND1.
121476462 [FRAT1]/121476396 [FRAT2] binds DVL3/DVL2/DVL1.

Genes
EGFR (121471236): epidermal growth factor receptor [K04361; EC 2.7.10.1]
RPS6KB2 (121471453): ribosomal protein S6 kinase beta-2 isoform X1 [K04688; EC 2.7.11.1]
FGF3 (121471654): fibroblast growth factor 3 [K04358]
FGF19 (121471655): fibroblast growth factor 19 [K22603]
HRAS (121472124): GTPase HRas isoform X1 [K02833]
DDB2 (121472218): DNA damage-binding protein 2 isoform X1 [K10140]
FZD2 (121472594): frizzled-2 [K02235]
RPS6KB1 (121472885): ribosomal protein S6 kinase beta-1 isoform X1 [K04688; EC 2.7.11.1]
BRCA1 (121472899): breast cancer type 1 susceptibility protein isoform X1 [K10605; EC 2.3.2.27]
NOTCH1 (121472943): neurogenic locus notch homolog protein 1 [K02599]
ERBB2 (121473120): receptor tyrosine-protein kinase erbB-2 isoform X1 [K05083; EC 2.7.10.1]
DLL1 (121473270): delta-like protein 1 [K06051]
CDKN1A (121473591): cyclin-dependent kinase inhibitor 1 [K06625]
KIT (121473772): mast/stem cell growth factor receptor Kit isoform X1 [K05091; EC 2.7.10.1]
AXIN2 (121473774): axin-2 isoform X1 [K04385]
GRB2 (121473934): growth factor receptor-bound protein 2 [K04364]
WNT9B (121474006): protein Wnt-9b [K01064]
WNT3 (121474007): proto-oncogene Wnt-3 [K00312]
WNT2 (121474438): protein Wnt-2 isoform X1 [K00182]
WNT3A (121474467): protein Wnt-3a [K00312]
CDK6 (121474633): cyclin-dependent kinase 6 [K02091; EC 2.7.11.22]
FZD1 (121474752): frizzled-1 [K02432]
WNT16 (121474824): protein Wnt-16 [K01558]
WNT9A (121475053): protein Wnt-9a isoform X1 [K01064]
MAPK1 (121475510): mitogen-activated protein kinase 1 [K04371; EC 2.7.11.24]
FZD10 (121475662): frizzled-10 [K02842]
PTEN (121475822): phosphatidylinositol 3,4,5-trisphosphate 3-phosphatase and dual-specificity protein phosphatase PTEN isoform X1 [K01110; EC 3.1.3.16, 3.1.3.48, 3.1.3.67]
WNT11 (121475935): protein Wnt-11 [K01384]
FZD4 (121476036): frizzled-4 isoform X1 [K02354]
121476396: frequently rearranged in advanced T-cell lymphomas 2 [K03096]
121476462: frequently rearranged in advanced T-cell lymphomas 1 [K03069]
PGR (121476517): progesterone receptor isoform X1 [K08556]
WNT8B (121476849): protein Wnt-8b [K00714]
RB1 (121476853): retinoblastoma-associated protein [K06618]
TNFSF11 (121477078): tumor necrosis factor ligand superfamily member 11 [K05473]
PIK3CA (121477352): phosphatidylinositol 4,5-bisphosphate 3-kinase catalytic subunit alpha isoform [K00922; EC 2.7.1.153]
DVL3 (121477470): segment polarity protein dishevelled homolog DVL-3 isoform X1 [K02353]
NCOA3 (121477795): nuclear receptor coactivator 3 isoform X1 [K11256; EC 2.3.1.48]
JAG1 (121478025): protein jagged-1 isoform X1 [K06052]
E2F1 (121478071): transcription factor E2F1 [K17454]
CTNNB1 (121478755): catenin beta-1 [K02105]
PIK3CB (121478805): phosphatidylinositol 4,5-bisphosphate 3-kinase catalytic subunit beta isoform [K00922; EC 2.7.1.153]
HES1 (121479130): transcription factor HES-1 [K06054]
GADD45G (121479706): growth arrest and DNA damage-inducible protein GADD45 gamma [K04402]
FGF6 (121479729): fibroblast growth factor 6 isoform X1 [K04358]
KRAS (121479900): GTPase KRas isoform X1 [K07827]
SP1 (121479904): transcription factor Sp1 isoform X1 [K04684]
WNT5B (121479913): protein Wnt-5b isoform X1 [K00444]
LRP6 (121479920): low-density lipoprotein receptor-related protein 6 [K03068]
WNT10B (121480042): protein Wnt-10b [K01357]
FGF23 (121480100): fibroblast growth factor 23 [K22428]
WNT1 (121480178): proto-oncogene Wnt-1 isoform X1 [K03209]
FZD5 (121480532): frizzled-5 [K02375]
FZD7 (121480659): frizzled-7 isoform X1 [K02432]
WNT6 (121480717): protein Wnt-6 [K00445]
WNT10A (121480841): protein Wnt-10a [K01357]
IGF1 (121481162): insulin-like growth factor I isoform X1 [K05459]
121481416: phosphoinositide-3-kinase regulatory subunit alpha/beta/delta [K02649]
HEYL (121481431): hairy/enhancer-of-split related with YRPW motif-like protein isoform X1 [K09091]
AKT2 (121482033): RAC-beta serine/threonine-protein kinase [K04456; EC 2.7.11.1]
121482375: LOW QUALITY PROTEIN: RAC-gamma serine/threonine-protein kinase-like [K04456; EC 2.7.11.1]
ARAF (121483180): serine/threonine-protein kinase A-Raf isoform X1 [K08845; EC 2.7.11.1]
FGF16 (121483251): fibroblast growth factor 16 isoform X1 [K04358]
MAP2K1 (121484067): dual specificity mitogen-activated protein kinase kinase 1 isoform X1 [K04368; EC 2.7.12.2]
ESR1 (121484134): estrogen receptor isoform X1 [K08550]
NFKB2 (121484137): nuclear factor NF-kappa-B p100 subunit isoform X1 [K04469]
BAX (121484229): apoptosis regulator BAX isoform X1 [K02159]
FGF7 (121484246): fibroblast growth factor 7 isoform X1 [K04358]
HEY2 (121484846): hairy/enhancer-of-split related with YRPW motif protein 2 isoform X1 [K09091]
FGF21 (121484859): fibroblast growth factor 21 [K22429]
TCF7L2 (121485032): transcription factor 7-like 2 isoform X1 [K04491]
SHC1 (121485053): SHC-transforming protein 1 [K06279]
SHC4 (121485135): SHC-transforming protein 4 [K17449]
SHC3 (121485154): SHC-transforming protein 3 [K17448]
DLL3 (121485209): delta-like protein 3 [K06051]
FGF8 (121485347): fibroblast growth factor 8 isoform X1 [K04358]
DLL4 (121485429): delta-like protein 4 [K06051]
FGF18 (121486238): fibroblast growth factor 18 [K04358]
GADD45A (121486283): growth arrest and DNA damage-inducible protein GADD45 alpha [K04402]
CSNK1A1 (121486399): casein kinase I isoform X1 [K08957; EC 2.7.11.1]
MAPK3 (121486545): mitogen-activated protein kinase 3 [K04371; EC 2.7.11.24]
FZD9 (121486703): frizzled-9 [K02842]
AXIN1 (121486746): axin-1 isoform X1 [K02157]
FGF10 (121488316): fibroblast growth factor 10 [K04358]
AKT3 (121488903): RAC-gamma serine/threonine-protein kinase isoform X1 [K04456; EC 2.7.11.1]
BRAF (121489076): serine/threonine-protein kinase B-raf isoform X1 [K04365; EC 2.7.11.1]
FGFR1 (121489119): fibroblast growth factor receptor 1 isoform X1 [K04362; EC 2.7.10.1]
POLK (121489193): DNA polymerase kappa isoform X1 [K03511; EC 2.7.7.7]
GSK3B (121489623): glycogen synthase kinase-3 beta isoform X1 [K03083; EC 2.7.11.26]
FGF20 (121489733): fibroblast growth factor 20 [K04358]
APC (121489860): adenomatous polyposis coli protein isoform X1 [K02085]
IGF1R (121490029): insulin-like growth factor 1 receptor isoform X1 [K05087; EC 2.7.10.1]
WNT7B (121490476): protein Wnt-7b isoform X1 [K00572]
TCF7L1 (121490511): transcription factor 7-like 1 isoform X1 [K04490]
NOTCH2 (121490555): neurogenic locus notch homolog protein 2 [K20994]
CDK4 (121490703): cyclin-dependent kinase 4 [K02089; EC 2.7.11.22]
WNT2B (121490731): protein Wnt-2b isoform X1 [K00182]
NRAS (121491321): GTPase NRas [K07828]
NCOA1 (121491530): nuclear receptor coactivator 1 isoform X1 [K09101; EC 2.3.1.48]
SOS1 (121491936): son of sevenless homolog 1 isoform X1 [K03099]
ESR2 (121492392): estrogen receptor beta isoform X1 [K08551]
NOTCH4 (121492778): neurogenic locus notch homolog protein 4 isoform X1 [K20996]
EGF (121492863): pro-epidermal growth factor isoform X1 [K04357]
FGF2 (121493095): fibroblast growth factor 2 isoform X1 [K18497]
SOS2 (121493142): son of sevenless homolog 2 isoform X1 [K03099]
AKT1 (121493415): RAC-alpha serine/threonine-protein kinase [K04456; EC 2.7.11.1]
JAG2 (121493529): protein jagged-2 isoform X1 [K21635]
FGF5 (121493777): fibroblast growth factor 5 [K04358]
FOS (121493811): proto-oncogene c-Fos [K04379]
LEF1 (121493895): lymphoid enhancer-binding factor 1 isoform X1 [K04492]
SHC2 (121494261): SHC-transforming protein 2 isoform X1 [K17447]
RAF1 (121494281): RAF proto-oncogene serine/threonine-protein kinase isoform X1 [K04366; EC 2.7.11.1]
PIK3R2 (121494738): phosphatidylinositol 3-kinase regulatory subunit beta [K02649]
FLT4 (121494999): vascular endothelial growth factor receptor 3 [K05097; EC 2.7.10.1]
WNT7A (121495152): protein Wnt-7a [K00572]
WNT8A (121495235): protein Wnt-8a [K00714]
NOTCH3 (121495306): neurogenic locus notch homolog protein 3 [K20995]
GADD45B (121495322): growth arrest and DNA damage-inducible protein GADD45 beta [K04402]
MAP2K2 (121495470): dual specificity mitogen-activated protein kinase kinase 2 [K04369; EC 2.7.12.2]
APC2 (121495587): adenomatous polyposis coli protein 2 isoform X1 [K02085]
WNT5A (121495641): protein Wnt-5a isoform X1 [K00444]
TCF7 (121495797): transcription factor 7 isoform X1 [K02620]
FGF22 (121496013): fibroblast growth factor 22 isoform X1 [K04358]
PIK3R1 (121496480): phosphatidylinositol 3-kinase regulatory subunit alpha isoform X1 [K02649]
E2F2 (121496531): transcription factor E2F2 isoform X1 [K09389]
MTOR (121496713): serine/threonine-protein kinase mTOR [K07203; EC 2.7.11.1]
FGF1 (121496849): fibroblast growth factor 1 isoform X1 [K18496]
BRCA2 (121497024): breast cancer type 2 susceptibility protein isoform X1 [K08775]
BAK1 (121497413): bcl-2 homologous antagonist/killer isoform X1 [K14021]
FGF9 (121497953): fibroblast growth factor 9 [K04358]
FZD8 (121498057): frizzled-8 [K02375]
FGF17 (121498143): fibroblast growth factor 17 isoform X1 [K04358]
FZD3 (121498183): frizzled-3 isoform X1 [K02329]
WNT4 (121498205): protein Wnt-4 isoform X1 [K00408]
FZD6 (121498902): frizzled-6 isoform X1 [K02376]
MYC (121499098): myc proto-oncogene protein isoform X1 [K04377]
HEY1 (121499136): hairy/enhancer-of-split related with YRPW motif protein 1 [K09091]
PIK3CD (121499678): phosphatidylinositol 4,5-bisphosphate 3-kinase catalytic subunit delta isoform isoform X1 [K00922; EC 2.7.1.153]
DVL2 (121499761): segment polarity protein dishevelled homolog DVL-2 isoform X1 [K02353]
TP53 (121499929): cellular tumor antigen p53 [K04451]
DVL1 (121499953): segment polarity protein dishevelled homolog DVL-1 isoform X1 [K02353]
JUN (121500205): transcription factor AP-1 [K04448]
HES5 (121500633): transcription factor HES-5 [K06055]
E2F3 (121500795): transcription factor E2F3 [K06620]
FGF4 (121501375): fibroblast growth factor 4 [K04358]
LRP5 (121501656): low-density lipoprotein receptor-related protein 5 isoform X1 [K03068]
CCND1 (121501724): G1/S-specific cyclin-D1 [K04503]

Compounds on the reference map, across all species
Progesterone; Estradiol-17beta; Phosphatidylinositol-3,4,5-trisphosphate

The pathway described above: Breast cancer - Vulpes lagopus (Arctic fox)
KEGG pathway vlg05224
Class: Human Diseases > Cancer: specific types

Breast cancer is the leading cause of cancer death among women worldwide. The vast majority of breast cancers are carcinomas that originate from cells lining the milk-forming ducts of the mammary gland. The molecular subtypes of breast cancer, which are based on the presence or absence of hormone receptors (estrogen and progesterone subtypes) and human epidermal growth factor receptor-2 (HER2), include: hormone receptor positive and HER2 negative (luminal A subtype), hormone receptor positive and HER2 positive (luminal B subtype), hormone receptor negative and HER2 positive (HER2 positive), and hormone receptor negative and HER2 negative (basal-like or triple-negative breast cancers (TNBCs)). Hormone receptor positive breast cancers are largely driven by the estrogen/ER pathway. In HER2 positive breast tumours, HER2 activates the PI3K/AKT and the RAS/RAF/MAPK pathways, and stimulate cell growth, survival and differentiation. In patients suffering from TNBC, the deregulation of various signalling pathways (Notch and Wnt/beta-catenin), EGFR protein have been confirmed. In the case of breast cancer only 8% of all cancers are hereditary, a phenomenon linked to genetic changes in BRCA1 or BRCA2. Somatic mutations in only three genes (TP53, PIK3CA and GATA3) occurred at >10% incidence across all breast cancers.

Diseases
Breast cancer (H00031)

Related pathways
Homologous recombination; MAPK signaling pathway; Cell cycle; p53 signaling pathway; PI3K-Akt signaling pathway; Wnt signaling pathway; Notch signaling pathway; Estrogen signaling pathway
